A KEGG organism pathway
Organism: Azonexus hydrophilus (Prokaryotes > Bacteria > Betaproteobacteria > Azonexus)
The steps and any description are KEGG's general ones. This genome's genes are matched to them by orthology.

## Reactions
- Geranylgeranyl diphosphate => Prephytoene diphosphate. 2 Geranylgeranyl diphosphate <=> Diphosphate + Prephytoene diphosphate (R02065, EC 2.5.1.32). Catalysed by 15-cis-phytoene synthase: hpnD (AADV58_11725).
- Prephytoene diphosphate => 15-cis-Phytoene. Prephytoene diphosphate <=> Diphosphate + 15-cis-Phytoene (R04218, EC 2.5.1.32). Catalysed by 15-cis-phytoene synthase: hpnD.
- Prephytoene diphosphate => 15-cis-Phytoene. Prephytoene diphosphate <=> all-trans-Phytoene + Diphosphate (R07270, EC 2.5.1.32). Catalysed by 15-cis-phytoene synthase: hpnD.

Name of this pathway: Carotenoid biosynthesis - Azonexus hydrophilus
KEGG pathway ahv00906
Class: Metabolism > Metabolism of terpenoids and polyketides
